Organism: Saccharomonospora azurea NA-128. Proteins placed by automatic annotation (unreviewed entries).

Other members. Genes: SacazDRAFT_03990 (H8GCS3)

Pathway: UDP-alpha-D-xylose biosynthesis (nucleotide-sugar biosynthesis) in Saccharomonospora azurea NA-128.
